Pathway: Butanoate metabolism - Lacunisphaera limnophila
KEGG pathway obg00650
Organism: Lacunisphaera limnophila (Prokaryotes > Bacteria > Verrucomicrobiota > Lacunisphaera)
Projected from a reference pathway through KEGG orthologs, so not all of it need apply to this organism.
Class: Metabolism > Carbohydrate metabolism

Reactions:
* Succinate <=> Fumarate. Quinone + Succinate <=> Hydroquinone + Fumarate (R02164, EC 1.3.5.1). Catalysed by succinate dehydrogenase flavoprotein subunit: frdA (Verru16b_00815); succinate dehydrogenase iron-sulfur subunit: frdB (Verru16b_00814); succinate dehydrogenase cytochrome b subunit: Verru16b_00816.
* Pyruvate => (S)-2-Acetolactate. (S)-2-Acetolactate + CO2 <=> 2 Pyruvate (R00226, EC 2.2.1.6). Catalysed by acetolactate synthase I/II/III large subunit: ilvB1 (Verru16b_03458); acetolactate synthase I/III small subunit: ilvH (Verru16b_03457).
* Pyruvate => Acetyl-CoA. 2 Reduced ferredoxin + Acetyl-CoA + CO2 + 2 H+ <=> 2 Oxidized ferredoxin + Pyruvate + CoA (R01196, EC 1.2.7.1, 1.2.7.11). Catalysed by 2-oxoglutarate/2-oxoacid ferredoxin oxidoreductase subunit alpha: korA (Verru16b_00410); 2-oxoglutarate/2-oxoacid ferredoxin oxidoreductase subunit beta: korB (Verru16b_00411); pyruvate-ferredoxin/flavodoxin oxidoreductase: nifJ (Verru16b_00599).
* Crotonoyl-CoA => Butanoyl-CoA. Butanoyl-CoA + NAD+ <=> Crotonoyl-CoA + NADH + H+ (R01171, EC 1.3.1.44). Catalysed by enoyl-[acyl-carrier protein] reductase / trans-2-enoyl-CoA reductase (NAD+): Verru16b_02515.
* (S)-3-Hydroxybutanoyl-CoA <=> Acetoacetyl-CoA. (S)-3-Hydroxybutanoyl-CoA + NADP+ <=> Acetoacetyl-CoA + NADPH + H+ (R01976, EC 1.1.1.157). Catalysed by 3-hydroxybutyryl-CoA dehydrogenase: mmgB (Verru16b_01585).
* Glutaconyl-1-CoA => Crotonoyl-CoA. Glutaconyl-1-CoA <=> Crotonoyl-CoA + CO2 (R03028, EC 1.3.8.6, 7.2.4.5). Catalysed by carboxybiotin decarboxylase: madB (Verru16b_01940); glutaconyl-CoA/methylmalonyl-CoA decarboxylase subunit gamma: cfiA (Verru16b_01938).
